A KEGG organism pathway
Organism: Gottfriedia acidiceleris (Prokaryotes > Bacteria > Bacilli > Gottfriedia)
Projected from a reference pathway through KEGG orthologs, so not all of it need apply to this organism.

Reaction sequence 1:
(1) 5-Phospho-alpha-D-ribose 1-diphosphate <=> 1-(5-Phospho-D-ribosyl)-ATP. 1-(5-Phospho-D-ribosyl)-ATP + Diphosphate <=> ATP + 5-Phospho-alpha-D-ribose 1-diphosphate (R01071, EC 2.4.2.17). Catalysed by ATP phosphoribosyltransferase: hisG (MY490_14110); ATP phosphoribosyltransferase regulatory subunit: MY490_14115.
(2) 1-(5-Phospho-D-ribosyl)-ATP => Phosphoribosyl-AMP. 1-(5-Phospho-D-ribosyl)-ATP + H2O <=> Phosphoribosyl-AMP + Diphosphate (R04035, EC 3.6.1.31). Catalysed by phosphoribosyl-AMP cyclohydrolase / phosphoribosyl-ATP pyrophosphohydrolase: hisIE (MY490_14080).
(3) Phosphoribosyl-AMP => 5-(5-Phospho-D-ribosylaminoformimino)-1-(5-phosphoribosyl)-imidazole-4-carboxamide. Phosphoribosyl-AMP + H2O <=> 5-(5-Phospho-D-ribosylaminoformimino)-1-(5-phosphoribosyl)-imidazole-4-carboxamide (R04037, EC 3.5.4.19). Catalysed by phosphoribosyl-AMP cyclohydrolase / phosphoribosyl-ATP pyrophosphohydrolase: hisIE.
(4) 5-(5-Phospho-D-ribosylaminoformimino)-1-(5-phosphoribosyl)-imidazole-4-carboxamide <=> N-(5'-Phospho-D-1'-ribulosylformimino)-5-amino-1-(5''-phospho-D-ribosyl)-4-imidazolecarboxamide (R04640, EC 5.3.1.16). Catalysed by phosphoribosylformimino-5-aminoimidazole carboxamide ribotide isomerase: hisA (MY490_14090).
(5) N-(5'-Phospho-D-1'-ribulosylformimino)-5-amino-1-(5''-phospho-D-ribosyl)-4-imidazolecarboxamide => D-erythro-1-(Imidazol-4-yl)glycerol 3-phosphate. N-(5'-Phospho-D-1'-ribulosylformimino)-5-amino-1-(5''-phospho-D-ribosyl)-4-imidazolecarboxamide + L-Glutamine <=> D-erythro-1-(Imidazol-4-yl)glycerol 3-phosphate + 1-(5'-Phosphoribosyl)-5-amino-4-imidazolecarboxamide + L-Glutamate (R04558, EC 4.3.2.10). Catalysed by imidazole glycerol-phosphate synthase subunit HisF: hisF (MY490_14085); imidazole glycerol-phosphate synthase subunit HisH: hisH (MY490_14095).
(6) D-erythro-1-(Imidazol-4-yl)glycerol 3-phosphate => 3-(Imidazol-4-yl)-2-oxopropyl phosphate. D-erythro-1-(Imidazol-4-yl)glycerol 3-phosphate <=> 3-(Imidazol-4-yl)-2-oxopropyl phosphate + H2O (R03457, EC 4.2.1.19). Catalysed by imidazoleglycerol-phosphate dehydratase: hisB (MY490_14100).
(7) 3-(Imidazol-4-yl)-2-oxopropyl phosphate <=> L-Histidinol phosphate. L-Histidinol phosphate + 2-Oxoglutarate <=> 3-(Imidazol-4-yl)-2-oxopropyl phosphate + L-Glutamate (R03243, EC 2.6.1.9). Catalysed by histidinol-phosphate aminotransferase: hisC (MY490_14195).
(8) L-Histidinol phosphate => L-Histidinol. L-Histidinol phosphate + H2O <=> L-Histidinol + Orthophosphate (R03013, EC 3.1.3.15). Catalysed by histidinol-phosphatase (PHP family): hisJ (MY490_14075).
(9) L-Histidinol => L-Histidinal. L-Histidinol + NAD+ <=> L-Histidinal + NADH + H+ (R03012, EC 1.1.1.23). Catalysed by histidinol dehydrogenase: hisD (MY490_14105).
(10) L-Histidinal => L-Histidine. L-Histidinal + H2O + NAD+ <=> L-Histidine + NADH + H+ (R01163, EC 1.1.1.23). Catalysed by histidinol dehydrogenase: hisD.

Reaction sequence 2 (genes listed for only part of it):
(1) L-Histidine => Urocanate. L-Histidine <=> Urocanate + Ammonia (R01168, EC 4.3.1.3). Catalysed by histidine ammonia-lyase: hutH (MY490_12180).
(2) Urocanate => 4-Imidazolone-5-propanoate. 4-Imidazolone-5-propanoate <=> Urocanate + H2O (R02914, EC 4.2.1.49). Catalysed by urocanate hydratase: hutU (MY490_06120), hutU (MY490_12175).
(3) 4-Imidazolone-5-propanoate => N-Formimino-L-glutamate. 4-Imidazolone-5-propanoate + H2O <=> N-Formimino-L-glutamate (R02288, EC 3.5.2.7). Catalysed by imidazolonepropionase: hutI (MY490_06125), hutI (MY490_12170).
(4) N-Formimino-L-glutamate => N-Formyl-L-glutamate. Reaction R02286. No gene is listed for this step.
(5) N-Formyl-L-glutamate => L-Glutamate. Reaction R00525. No gene is listed for this step.
Alternative to steps 4-5: N-Formimino-L-glutamate => L-Glutamate. N-Formimino-L-glutamate + H2O <=> L-Glutamate + Formamide (R02285, EC 3.5.3.8). Catalysed by formiminoglutamase: hutG (MY490_12165).

Further reactions:
Imidazole-4-acetaldehyde => Imidazole-4-acetate. Imidazole-4-acetaldehyde + NAD+ + H2O <=> Imidazole-4-acetate + NADH + H+ (R04065, EC 1.2.1.3). Catalysed by aldehyde dehydrogenase (NAD+): MY490_05120, MY490_15950.
N-Methylhistamine => Methylimidazole acetaldehyde. N-Methylhistamine + H2O + Oxygen <=> Methylimidazole acetaldehyde + Ammonia + Hydrogen peroxide (R04674, EC 1.4.3.4). Catalysed by monoamine oxidase: MY490_04350, MY490_06105, MY490_17575, MY490_19065.

Other genes on the map:
MY490_19920: flavin monoamine oxidase family protein [K03334; EC 1.4.3.2]

This pathway is Histidine metabolism - Gottfriedia acidiceleris.
KEGG pathway gaj00340
Class: Metabolism > Amino acid metabolism

Modules complete in this genome:
Histidine biosynthesis, PRPP => histidine (M00026)
Histidine degradation, histidine => N-formiminoglutamate => glutamate (M00045)
